Ccdc152
Organism: Mus musculus (translated from human by orthology)
Evidence: text mining, prediction, high-throughput screens or automatic expansion of pathway diagrams; not curated as such by hand
Identifier: E9PX14

Text-mined or predicted regulation:
Transcription factors without a cited paper, each regulates transcription of Ccdc152: Ctcf, Ets1, Foxa1, Gata2, Gata3 [PAZAR, DoRothEA confidence D]; Hoxa9 [ReMap, DoRothEA confidence D]